Protoheme biosynthesis in Nocardia huaxiensis

Class: Porphyrin-containing compound metabolism. Proteins placed by automatic annotation (unreviewed entries).

Member: coproporphyrinogen III oxidase (coproporphyrin-forming) (EC 1.3.3.15). Genes: H0264_29340 (A0A7D6ZFW1)
  coproporphyrinogen III + 3 O2 = coproporphyrin III + 3 H2O2 [RHEA:43436]
Member: coproporphyrin ferrochelatase (EC 4.99.1.9). Genes: cpfC (H0264_25405, A0A7D6V6G8)
  Fe-coproporphyrin III + 2 H(+) = coproporphyrin III + Fe(2+) [RHEA:49572]
